Tryptophan metabolism in Turicibacter sanguinis ERR1022323
Subsystem of AGORA2 Turicibacter sanguinis ERR1022323, a genome-scale metabolic model of Turicibacter sanguinis ERR1022323, version 2.01. It holds 6 reactions and 4 genes.

1. anthranilate synthase (ANS), EC 4.1.3.27
   chorismate + L-glutamine -> anthranilate + L-glutamate + H+ + Pyruvate  (cytosol)
   Genes: ERR1022323.contigs.RAST.CDS.358 and unknown gene

2. anthranilate synthase 2 (ANS2), EC 4.1.3.27
   chorismate + Ammonium -> anthranilate + H2O + H+ + Pyruvate  (cytosol)
   Genes: ERR1022323.contigs.RAST.CDS.358 and unknown gene

3. tryptophan synthase (indoleglycerol phosphate) (TRPS1), EC 4.2.1.20
   C-(3-Indolyl)-glycerol 3-phosphate + L-serine -> Glyceraldehyde 3-phosphate + H2O + L-tryptophan  (cytosol)
   Genes: ERR1022323.contigs.RAST.CDS.357 and ERR1022323.contigs.RAST.CDS.1607

4. (1S,2R)-1-C-(indol-3-yl)glycerol 3-phosphate (TRPS3r), EC 4.2.1.20
   C-(3-Indolyl)-glycerol 3-phosphate <-> Glyceraldehyde 3-phosphate + Indole  (cytosol)
   Genes: ERR1022323.contigs.RAST.CDS.1607 and ERR1022323.contigs.RAST.CDS.357

5. tryptophan synthase (indole) (TRPS2), EC 4.2.1.122, 4.2.1.20
   Indole + L-serine -> H2O + L-tryptophan  (cytosol)
   Genes: ERR1022323.contigs.RAST.CDS.1607 and ERR1022323.contigs.RAST.CDS.357

6. Tryptophanase (L-tryptophan) irreversible (TRPAS2i)
   H2O + L-tryptophan -> Indole + Ammonium + Pyruvate  (cytosol)
   Genes: ERR1022323.contigs.RAST.CDS.1181